Urea degradation in Saccharopolyspora spinosa

Class: Nitrogen metabolism. Proteins placed by automatic annotation (unreviewed entries).

Sub-pathway: CO(2) and NH(3) from urea (urease route)
Step 1 of 1: urease (EC 3.5.1.5). Genes: ureC (A8926_3933, Q6JHP2)
  urea + 2 H2O + H(+) = hydrogencarbonate + 2 NH4(+) [RHEA:20557]
